# Aminoacyl-tRNA biosynthesis - Aureispira anguillae
KEGG pathway aup00970
Organism: Aureispira anguillae (Prokaryotes > Bacteria > Bacteroidota > Aureispira)
Derived from the reference map by orthology, which does not show that the pathway is active here.
Only part of this genome's gene assignments is listed here.
Class: Genetic Information Processing > Translation

Reactions:
L-Tyrosine => L-Tyrosyl-tRNA(Tyr). ATP + L-Tyrosine + tRNA(Tyr) <=> AMP + Diphosphate + L-Tyrosyl-tRNA(Tyr) (R02918, EC 6.1.1.1). Catalysed by tyrosyl-tRNA synthetase: AsAng_0027330.
L-Alanine => L-Alanyl-tRNA. ATP + L-Alanine + tRNA(Ala) <=> AMP + Diphosphate + L-Alanyl-tRNA (R03038, EC 6.1.1.7). Catalysed by alanyl-tRNA synthetase: AsAng_0054780.
L-Arginine => L-Arginyl-tRNA(Arg). ATP + L-Arginine + tRNA(Arg) <=> AMP + Diphosphate + L-Arginyl-tRNA(Arg) (R03646, EC 6.1.1.19). Catalysed by arginyl-tRNA synthetase: AsAng_0038810.
L-Asparagine => L-Asparaginyl-tRNA(Asn). ATP + L-Asparagine + tRNA(Asn) <=> AMP + Diphosphate + L-Asparaginyl-tRNA(Asn) (R03648, EC 6.1.1.22). Catalysed by asparaginyl-tRNA synthetase: AsAng_0029490.
L-Cysteine => L-Cysteinyl-tRNA(Cys). ATP + L-Cysteine + tRNA(Cys) <=> AMP + Diphosphate + L-Cysteinyl-tRNA(Cys) (R03650, EC 6.1.1.16). Catalysed by cysteinyl-tRNA synthetase: AsAng_0056920.
L-Glutamine => Glutaminyl-tRNA. ATP + L-Glutamine + tRNA(Gln) <=> AMP + Diphosphate + Glutaminyl-tRNA (R03652, EC 6.1.1.18). Catalysed by glutaminyl-tRNA synthetase: AsAng_0040830.
Glycine => Glycyl-tRNA(Gly). ATP + Glycine + tRNA(Gly) <=> AMP + Diphosphate + Glycyl-tRNA(Gly) (R03654, EC 6.1.1.14). Catalysed by glycyl-tRNA synthetase: AsAng_0054340.
L-Histidine => L-Histidyl-tRNA(His). ATP + L-Histidine + tRNA(His) <=> AMP + Diphosphate + L-Histidyl-tRNA(His) (R03655, EC 6.1.1.21). Catalysed by histidyl-tRNA synthetase: AsAng_0003470.
L-Isoleucine => L-Isoleucyl-tRNA(Ile). ATP + L-Isoleucine + tRNA(Ile) <=> AMP + Diphosphate + L-Isoleucyl-tRNA(Ile) (R03656, EC 6.1.1.5). Catalysed by isoleucyl-tRNA synthetase: AsAng_0051950.
L-Leucine => L-Leucyl-tRNA. ATP + L-Leucine + tRNA(Leu) <=> AMP + Diphosphate + L-Leucyl-tRNA (R03657, EC 6.1.1.4). Catalysed by leucyl-tRNA synthetase: AsAng_0029060.
L-Lysine => L-Lysyl-tRNA. ATP + L-Lysine + tRNA(Lys) <=> AMP + Diphosphate + L-Lysyl-tRNA (R03658, EC 6.1.1.6). Catalysed by lysyl-tRNA synthetase, class II: AsAng_0048940.
L-Methionine => L-Methionyl-tRNA. ATP + L-Methionine + tRNA(Met) <=> AMP + Diphosphate + L-Methionyl-tRNA (R03659, EC 6.1.1.10). Catalysed by methionyl-tRNA synthetase: AsAng_0024000.
L-Methionyl-tRNA + 10-Formyltetrahydrofolate <=> Tetrahydrofolate + N-Formylmethionyl-tRNA (R03940, EC 2.1.2.9). Catalysed by methionyl-tRNA formyltransferase: AsAng_0031690.
L-Phenylalanine => L-Phenylalanyl-tRNA(Phe). ATP + L-Phenylalanine + tRNA(Phe) <=> AMP + Diphosphate + L-Phenylalanyl-tRNA(Phe) (R03660, EC 6.1.1.20). Catalysed by phenylalanyl-tRNA synthetase alpha chain: AsAng_0054250; phenylalanyl-tRNA synthetase beta chain: AsAng_0062520.
L-Proline => L-Prolyl-tRNA(Pro). ATP + L-Proline + tRNA(Pro) <=> AMP + Diphosphate + L-Prolyl-tRNA(Pro) (R03661, EC 6.1.1.15). Catalysed by prolyl-tRNA synthetase: AsAng_0049260.
L-Serine => L-Seryl-tRNA(Ser). ATP + L-Serine + tRNA(Ser) <=> AMP + Diphosphate + L-Seryl-tRNA(Ser) (R03662, EC 6.1.1.11). Catalysed by seryl-tRNA synthetase: AsAng_0055990.
L-Threonine => L-Threonyl-tRNA(Thr). ATP + L-Threonine + tRNA(Thr) <=> AMP + Diphosphate + L-Threonyl-tRNA(Thr) (R03663, EC 6.1.1.3). Catalysed by threonyl-tRNA synthetase: AsAng_0058320.
L-Tryptophan => L-Tryptophanyl-tRNA(Trp). ATP + L-Tryptophan + tRNA(Trp) <=> AMP + Diphosphate + L-Tryptophanyl-tRNA(Trp) (R03664, EC 6.1.1.2). Catalysed by tryptophanyl-tRNA synthetase: AsAng_0001790.
L-Valine => L-Valyl-tRNA(Val). ATP + L-Valine + tRNA(Val) <=> AMP + Diphosphate + L-Valyl-tRNA(Val) (R03665, EC 6.1.1.9). Catalysed by valyl-tRNA synthetase: AsAng_0042220.
L-Aspartate => L-Aspartyl-tRNA(Asp). tRNA(Asp) + L-Aspartate + ATP <=> L-Aspartyl-tRNA(Asp) + Diphosphate + AMP (R05577, EC 6.1.1.12). Catalysed by aspartyl-tRNA synthetase: AsAng_0017230.
L-Serine => L-Seryl-tRNA(Sec). ATP + L-Serine + tRNA(Sec) <=> AMP + Diphosphate + L-Seryl-tRNA(Sec) (R08218, EC 6.1.1.11). Catalysed by seryl-tRNA synthetase: AsAng_0055990.

Other genes on the map:
AsAng_0020850: tRNA-His [K14226]
AsAng_0045090: tRNA-Pro [K14232]
AsAng_0045070: tRNA-Trp [K14235]
